Organism: Arabidopsis thaliana
Source: MapMan bin assignment (PLAZA 5.0)

Genes assigned to this bin (1):
- AT2G20420 (ATP citrate lyase (ACL) family protein)

MapMan bin: Cellular respiration > tricarboxylic acid cycle > succinyl-CoA ligase heterodimer > subunit beta
Identifier: 2.3.5.2
Parent bin: Cellular respiration > tricarboxylic acid cycle > succinyl-CoA ligase heterodimer
